Tyrosine metabolism - Alteromonas stellipolaris R10SW13
KEGG pathway aaw00350
Organism: Alteromonas stellipolaris R10SW13 (Prokaryotes > Bacteria > other Gammaproteobacteria > Alteromonas)
The steps and any description are KEGG's general ones. This genome's genes are matched to them by orthology.
Class: Metabolism > Amino acid metabolism

[Tyrosine degradation, tyrosine => homogentisate (module M00044, partly present)]
1. L-Tyrosine <=> 3-(4-Hydroxyphenyl)pyruvate. L-Tyrosine + 2-Oxoglutarate <=> 3-(4-Hydroxyphenyl)pyruvate + L-Glutamate (R00734, EC 2.6.1.1, 2.6.1.9). Catalysed by aspartate aminotransferase: AVL56_06050; histidinol-phosphate aminotransferase: AVL56_11730, AVL56_12900, AVL56_16505.
2. 3-(4-Hydroxyphenyl)pyruvate => Homogentisate. 3-(4-Hydroxyphenyl)pyruvate + Oxygen <=> Homogentisate + CO2 (R02521, EC 1.13.11.27). Catalysed by 4-hydroxyphenylpyruvate dioxygenase: AVL56_07695.
3. Homogentisate => 4-Maleylacetoacetate. Homogentisate + Oxygen <=> 4-Maleylacetoacetate (R02519, EC 1.13.11.5). Catalysed by homogentisate 1,2-dioxygenase: AVL56_07690.
4. 4-Maleylacetoacetate <=> 4-Fumarylacetoacetate (R03181, EC 5.2.1.2). Catalysed by maleylacetoacetate isomerase: AVL56_09815.
5. 4-Fumarylacetoacetate => Acetoacetate + Fumarate. Acetoacetate + Fumarate <=> 4-Fumarylacetoacetate + H2O (R01364, EC 3.7.1.2). Catalysed by fumarylacetoacetate (FAA) hydrolase: AVL56_08820, AVL56_09820.

[Further reactions]
* 2-Hydroxy-5-carboxymethylmuconate semialdehyde <=> 5-Carboxymethyl-2-hydroxymuconate. 2-Hydroxy-5-carboxymethylmuconate semialdehyde + NAD+ + H2O <=> 5-Carboxymethyl-2-hydroxymuconate + NADH + H+ (R04418, EC 1.1.1.312). Catalysed by 2-hydroxy-4-carboxymuconate semialdehyde hemiacetal dehydrogenase: AVL56_08855.
* 2-Hydroxy-5-carboxymethylmuconate semialdehyde <=> 5-Carboxymethyl-2-hydroxymuconate. 2-Hydroxy-5-carboxymethylmuconate semialdehyde + NADP+ + H2O <=> 5-Carboxymethyl-2-hydroxymuconate + NADPH + H+ (R04419, EC 1.1.1.312). Catalysed by 2-hydroxy-4-carboxymuconate semialdehyde hemiacetal dehydrogenase: AVL56_08855.
* Succinate semialdehyde => Succinate. Succinate semialdehyde + NAD+ + H2O <=> Succinate + NADH + H+ (R00713, EC 1.2.1.16). Catalysed by succinate-semialdehyde dehydrogenase / glutarate-semialdehyde dehydrogenase: AVL56_19210.
* Succinate semialdehyde => Succinate. Succinate semialdehyde + NADP+ + H2O <=> Succinate + NADPH + H+ (R00714, EC 1.2.1.16, 1.2.1.79). Catalysed by succinate-semialdehyde dehydrogenase / glutarate-semialdehyde dehydrogenase: AVL56_19210.
* 3,4-Dihydroxyphenylethyleneglycol <=> 3,4-Dihydroxymandelaldehyde. 3,4-Dihydroxyphenylethyleneglycol + NAD+ <=> 3,4-Dihydroxymandelaldehyde + NADH + H+ (R04880, EC 1.1.1.1). Catalysed by S-(hydroxymethyl)glutathione dehydrogenase / alcohol dehydrogenase: AVL56_15540.
